CTP biosynthesis via de novo pathway in Pseudoselenomonas ruminantium

Class: Pyrimidine metabolism. Proteins placed by automatic annotation (unreviewed entries).

Sub-pathway: UDP from UMP (UMPK route)
Step 1 of 1: UMP kinase (EC 2.7.4.22). Genes: pyrH (SAMN02910323_2273, A0A1K1PZ75)
  UMP + ATP = UDP + ADP [RHEA:24400]

Sub-pathway: CTP from UDP
Step 2 of 2: CTP synthase (glutamine hydrolyzing) (EC 6.3.4.2). Genes: pyrG (SAMN02910323_2220, A0A1K1PVD0)
  UTP + L-glutamine + ATP + H2O = CTP + L-glutamate + ADP + phosphate + 2 H(+) [RHEA:26426]
  L-glutamine + H2O = L-glutamate + NH4(+) [RHEA:15889]
  UTP + NH4(+) + ATP = CTP + ADP + phosphate + 2 H(+) [RHEA:16597]
